MapMan bin: Cell cycle organisation > mitosis and meiosis > sister chromatid separation > spindle assembly checkpoint machinery > checkpoint protein (MAD2)
Species: Malus domestica
Database: MapMan bin assignment (PLAZA 5.0)
Identifier: 13.3.4.5.4
Parent bin: Cell cycle organisation > mitosis and meiosis > sister chromatid separation > spindle assembly checkpoint machinery

Genes assigned to this bin (2):
- MD16G1109600
- MD13G1109700
